# Protein biosynthesis > ribosome biogenesis > small ribosomal subunit (SSU) > SSU proteome > component RPS24

Organism: Aquilegia oxysepala
Source: MapMan bin assignment (PLAZA 5.0)

Genes assigned to this bin (3):
- Aqoxy2G03387
- Aqoxy3G04240
- Aqoxy5G00474

Identifier: 17.1.3.1.25
Parent bin: Protein biosynthesis > ribosome biogenesis > small ribosomal subunit (SSU) > SSU proteome
